A KEGG organism pathway
Organism: Thermomonospora curvata (Prokaryotes > Bacteria > Actinomycetota > Thermomonospora)
Projected from a reference pathway through KEGG orthologs, so not all of it need apply to this organism.

Reactions
3-Oxo-OPC8-CoA => OPC6-CoA. OPC6-CoA + Acetyl-CoA <=> CoA + 3-Oxo-OPC8-CoA (R07891, EC 2.3.1.16). Catalysed by acetyl-CoA acyltransferase: Tcur_1760.
3-Oxo-OPC6-CoA => OPC4-CoA. OPC4-CoA + Acetyl-CoA <=> CoA + 3-Oxo-OPC6-CoA (R07895, EC 2.3.1.16). Catalysed by acetyl-CoA acyltransferase: Tcur_1760.
3-Oxo-OPC4-CoA => (+)-7-Isojasmonic acid CoA. (+)-7-Isojasmonic acid CoA + Acetyl-CoA <=> CoA + 3-Oxo-OPC4-CoA (R07899, EC 2.3.1.16). Catalysed by acetyl-CoA acyltransferase: Tcur_1760.

The pathway described above: alpha-Linolenic acid metabolism - Thermomonospora curvata
KEGG pathway tcu00592
Class: Metabolism > Lipid metabolism
